Path2Models BMID000000140718: Reactions with no subsystem (part 4 of 6)
Organism: Acidovorax citrulli (strain AAC00-1)
809 reactions and 596 genes.

400. geranylgeranyl-diphosphate:geranylgeranyl-diphosphate geranylgeranyltransferase (MNXR60567_i), EC 2.5.1.-, 2.5.1.99
   2 Geranylgeranyl diphosphate ⇌ 2 diphosphate(3-) + all-trans-phytoene  (intracellular)
   Genes: MetaCyc_GI5W_1477_MONOMER

401. MNXR63196_i, EC 6.3.4.19
   2 H(+) + diphosphate(3-) + AMP + a [tRNAIle2]-2-lysidine34 ⇌ a [tRNAIle2]-cytidine34 + ATP + L-lysinium(1+)  (intracellular)
   Genes: MetaCyc_GI5W_2351_MONOMER

402. MNXR63945_i, EC 3.1.7.2
   H(+) + diphosphate(3-) + GTP ⇌ H(+) + guanosine 3'-diphosphate 5'-triphosphate + H2O  (intracellular)
   Genes: MetaCyc_GI5W_3626_MONOMER

403. MNXR62927_i, EC 2.5.1.32
   2 trans,trans,cis-Geranylgeranyl diphosphate ⇌ 2 diphosphate(3-) + 15-cis-phytoene  (intracellular)
   Genes: MetaCyc_GI5W_1477_MONOMER

404. MNXR21418_i, EC 2.7.7.80
   a carboxy-adenylated small subunit of molybdopterin synthase + diphosphate(3-) ⇌ a small subunit of molybdopterin synthase + ATP  (intracellular)

405. MNXR63500_i, EC 2.8.1.12
   2 a small subunit of molybdopterin synthase + molybdopterin(3-) ⇌ 2 a thiocarboxylated small subunit of molybdopterin synthase + precursor Z + H2O  (intracellular)
   Genes: MetaCyc_GI5W_1246_MONOMER or MetaCyc_GI5W_1252_MONOMER

406. MNXR22178_i, EC 2.8.1.11
   a carboxy-adenylated small subunit of molybdopterin synthase + an [L-cysteine desulfurase]-S-sulfanyl-L-cysteine ⇌ a thiocarboxylated small subunit of molybdopterin synthase + AMP + an L-cysteine desulfurase  (intracellular)

407. MNXR24160_i, EC 2.8.1.7
   L-cysteine zwitterion + an L-cysteine desulfurase ⇌ L-alanine zwitterion + an [L-cysteine desulfurase]-S-sulfanyl-L-cysteine  (intracellular)
   Genes: MetaCyc_GI5W_2472_MONOMER

408. MNXR22265_i
   AMP + an L-cysteine desulfurase + a thiocarboxy-adenylated-[ThiS-Protein] ⇌ an [L-cysteine desulfurase]-S-sulfanyl-L-cysteine + a carboxy-adenylated-[ThiS sulfur-carrier protein]  (intracellular)

409. MNXR24017_i, EC 2.7.7.73
   diphosphate(3-) + a carboxy-adenylated-[ThiS sulfur-carrier protein] ⇌ a ThiS sulfur-carrier protein + ATP  (intracellular)

410. MNXR24802_i, EC 2.8.1.10
   2-iminoacetate + 1-deoxy-D-xylulose 5-phosphate(2-) + a thiocarboxy-adenylated-[ThiS-Protein] ⇌ a ThiS sulfur-carrier protein + 2 H2O + (R,Z)- 2-(2-carboxy-4-methylthiazol-5(2H)-ylidene)ethyl phosphate  (intracellular)
   Genes: MetaCyc_GI5W_3106_MONOMER

411. MNXR24016_i
   a ThiI sulfur-carrier protein + AMP + a thiocarboxy-adenylated-[ThiS-Protein] ⇌ a [ThiI sulfur-carrier protein]-S-sulfanylcysteine + a carboxy-adenylated-[ThiS sulfur-carrier protein]  (intracellular)

412. MNXR49832_i, EC 2.8.1.7
   L-cysteine zwitterion + a [ThiI sulfur-carrier protein]-L-cysteine ⇌ a [ThiI sulfur-carrier protein]-S-sulfanylcysteine + L-alanine zwitterion  (intracellular)
   Genes: MetaCyc_GI5W_2472_MONOMER

413. MNXR9544_i, EC 4.1.99.18
   diphosphate(3-) + precursor Z ⇌ GTP  (intracellular)
   Genes: MetaCyc_GI5W_2692_MONOMER

414. diphosphate phosphohydrolase (MNXR4373_i), EC 3.6.1.1
   H(+) + 2 phosphate ⇌ diphosphate(3-) + H2O  (intracellular)
   Genes: MetaCyc_GI5W_2701_MONOMER or MetaCyc_GI5W_2702_MONOMER

415. GTP:GTP guanylyltransferase (MNXR8828_i), EC 2.7.7.65
   2 diphosphate(3-) + c-di-GMP(2-) ⇌ 2 GTP  (intracellular)
   Genes: MetaCyc_GI5W_748_MONOMER or MetaCyc_GI5W_751_MONOMER or MetaCyc_GI5W_897_MONOMER or MetaCyc_GI5W_1124_MONOMER or MetaCyc_GI5W_1417_MONOMER or MetaCyc_GI5W_1505_MONOMER or MetaCyc_GI5W_1549_MONOMER or MetaCyc_GI5W_1921_MONOMER or MetaCyc_GI5W_2652_MONOMER or MetaCyc_GI5W_2958_MONOMER or MetaCyc_GI5W_2959_MONOMER or MetaCyc_GI5W_3060_MONOMER or MetaCyc_GI5W_3070_MONOMER or MetaCyc_GI5W_3689_MONOMER or MetaCyc_GI5W_4045_MONOMER or MetaCyc_GI5W_4294_MONOMER or MetaCyc_GI5W_4612_MONOMER or MetaCyc_GI5W_4782_MONOMER or MetaCyc_GI5W_4810_MONOMER

416. MNXR14612_i, EC 2.7.7.48, 2.7.7.6
   diphosphate(3-) + RNA ⇌ RNA + ribonucleoside triphosphate  (intracellular)
   Genes: MetaCyc_GI5W_627_MONOMER or MetaCyc_GI5W_3150_MONOMER or MetaCyc_GI5W_3625_MONOMER or MetaCyc_GI5W_4583_MONOMER or MetaCyc_GI5W_4584_MONOMER

417. MNXR61660_i, EC 3.1.27.1, 3.1.27.5
   RNA + H2O ⇌ a 3' phosphooligonucleotide + nucleoside 3'-phosphate  (intracellular)
   Genes: MetaCyc_GI5W_3233_MONOMER or MetaCyc_GI5W_846_MONOMER

418. MNXR17217_i, EC 2.7.7.56, 2.7.7.8
   RNA + ribonucleoside diphosphate ⇌ RNA + phosphate  (intracellular)
   Genes: MetaCyc_GI5W_3620_MONOMER or MetaCyc_GI5W_1263_MONOMER

419. ATP:nucleoside-diphosphate phosphotransferase (MNXR8314_i), EC 2.7.4.6
   H(+) + ATP + ribonucleoside diphosphate ⇌ ribonucleoside triphosphate + ADP  (intracellular)
   Genes: MetaCyc_GI5W_1425_MONOMER

420. MNXR62071_i, EC 2.7.7.19
   ATP + messenger RNA ⇌ diphosphate(3-) + messenger RNA  (intracellular)
   Genes: MetaCyc_GI5W_2000_MONOMER

421. MNXR20176_i, EC 6.3.4.15
   a biotinylated [BCCP monomer] + diphosphate(3-) + AMP ⇌ a [biotin-carboxyl-carrier protein monomer] + ATP + biotin  (intracellular)
   Genes: MetaCyc_GI5W_4691_MONOMER

422. MNXR62077_i, EC 6.2.1.17
   diphosphate(3-) + AMP + propanoyl-CoA ⇌ CoA + ATP + propionate  (intracellular)
   Genes: MetaCyc_GI5W_2859_MONOMER

423. MNXR63502_i, EC 2.7.7.75
   H(+) + ATP + molybdopterin(3-) ⇌ diphosphate(3-) + adenylyl-molybdopterin  (intracellular)
   Genes: MetaCyc_GI5W_2105_MONOMER

424. adenylyl-molybdopterin:molybdate molybdate transferase (AMP-forming) (MNXR61222_i), EC 2.10.1.1
   H(+) + molybdic acid + adenylyl-molybdopterin ⇌ 3 H(+) + AMP + H2O + MoO2-molybdopterin cofactor  (intracellular)
   Genes: MetaCyc_GI5W_1245_MONOMER

425. squalene synthase (MNXR55919_i), EC 2.5.1.21
   H(+) + 2 Farnesyl diphosphate + NADPH ⇌ 2 diphosphate(3-) + squalene + NADP(+)  (intracellular)
   Genes: MetaCyc_GI5W_1477_MONOMER or MetaCyc_GI5W_1466_MONOMER

426. MNXR62742_i, EC 1.1.1.100
   H(+) + NADPH + a 3-oxo-docosapentaenoyl [acp] ⇌ NADP(+) + 3R-hydroxy-docosapentaenoyl [acp]  (intracellular)
   Genes: MetaCyc_GI5W_1189_MONOMER or MetaCyc_GI5W_2510_MONOMER or MetaCyc_GI5W_2693_MONOMER or MetaCyc_GI5W_2979_MONOMER or MetaCyc_GI5W_3194_MONOMER or MetaCyc_GI5W_4402_MONOMER

427. MNXR64058_i, EC 1.1.1.100
   H(+) + a cis,cis-delta5,17-3-oxo-C36:2-[acp] + NADPH ⇌ a cis,cis-delta5,17-3-hydroxyC36:2[acp] + NADP(+)  (intracellular)
   Genes: MetaCyc_GI5W_1189_MONOMER or MetaCyc_GI5W_2510_MONOMER or MetaCyc_GI5W_2693_MONOMER

428. MNXR21506_i, EC 1.1.1.100
   H(+) + a 3-oxo-glutaryl-[acp] methyl ester + NADPH ⇌ a 3R-hydroxyglutaryl-[acp] methyl ester + NADP(+)  (intracellular)

429. MNXR21507_i, EC 4.2.1.59
   a 3R-hydroxyglutaryl-[acp] methyl ester ⇌ an enoylglutaryl-[acp] methyl ester + H2O  (intracellular)

430. MNXR62581_i, EC 1.6.5.2
   H(+) + plastoquinone-9 + NADPH ⇌ plastoquinol-9 + NADP(+)  (intracellular)

431. MNXR26753_i, EC 1.10.3.9
   2 plastoquinol-9 + dioxygen ⇌ 2 plastoquinone-9 + 2 H2O + 4 hnu  (intracellular)
   Genes: MetaCyc_GI5W_1268_MONOMER or MetaCyc_GI5W_1277_MONOMER

432. Plastoquinol:oxidized-plastocyanin oxidoreductase (MNXR60778_i), EC 1.10.9.1, 1.10.99.1
   2 H(+) + plastoquinol-9 + 2 an oxidized plastocyanin ⇌ 4 H(+) + plastoquinone-9 + 2 a reduced plastocyanin  (intracellular)

433. plastocyanin:ferredoxin oxidoreductase (light-dependent) (MNXR61180_i), EC 1.97.1.12
   reduced ferredoxin + an oxidized plastocyanin ⇌ oxidized ferredoxin + hnu + a reduced plastocyanin  (intracellular)

434. Ferredoxin:NADP+ oxidoreductase (MNXR2293_i), EC 1.18.1.2
   H(+) + 2 reduced ferredoxin + NADP(+) ⇌ 2 oxidized ferredoxin + NADPH  (intracellular)
   Genes: MetaCyc_GI5W_224_MONOMER

435. MNXR23874_i, EC 1.1.1.100
   H(+) + NADPH + a 3-oxo-dodecanoyl-[acp] ⇌ a (R)-3-hydroxydodecanoyl-[acp] + NADP(+)  (intracellular)

436. MNXR23875_i, EC 4.2.1.59
   H2O + a trans dodec-2-enoyl-[acp] ⇌ a (R)-3-hydroxydodecanoyl-[acp]  (intracellular)

437. MNXR20331_i, EC 1.3.1.10
   H(+) + a trans-2-enoyl-[acyl-carrier protein] + NADPH ⇌ NADP(+) + a 2,3,4-saturated fatty acyl-[acp]  (intracellular)
   Genes: MetaCyc_GI5W_2979_MONOMER or MetaCyc_GI5W_3194_MONOMER or MetaCyc_GI5W_4402_MONOMER

438. MNXR36837_i, EC 2.3.1.41
   CO(2) + a 3-oxoacyl-[acp] + holo-[acyl-carrier protein] ⇌ a 2,3,4-saturated fatty acyl-[acp] + a malonyl-[acp]  (intracellular)
   Genes: MetaCyc_GI5W_3847_MONOMER or MetaCyc_GI5W_3848_MONOMER or MetaCyc_GI5W_3855_MONOMER or MetaCyc_GI5W_4262_MONOMER or MetaCyc_GI5W_1187_MONOMER or MetaCyc_GI5W_1191_MONOMER or MetaCyc_GI5W_2979_MONOMER or MetaCyc_GI5W_3194_MONOMER or MetaCyc_GI5W_4227_MONOMER or MetaCyc_GI5W_4402_MONOMER

439. MNXR20330_i, EC 1.3.1.9
   H(+) + NADH(2-) + a trans-2-enoyl-[acyl-carrier protein] ⇌ a 2,3,4-saturated fatty acyl-[acp] + NAD(+)  (intracellular)
   Genes: MetaCyc_GI5W_2079_MONOMER or MetaCyc_GI5W_3292_MONOMER

440. MNXR22345_i, EC 1.1.1.35
   H(+) + NADH(2-) + 3-[(3aS,4S,5R,7aS)-5-hydroxy-7a-methyl-1-oxo-octahydro-1H-inden-4-yl]-3-oxopropanoyl-CoA ⇌ NAD(+) + 3-[(3aS,4S,5R,7aS)-5-hydroxy-7a-methyl-1-oxo-octahydro-1H-inden-4-yl]-3-hydroxypropanoyl-CoA  (intracellular)
   Genes: MetaCyc_GI5W_4361_MONOMER or MetaCyc_GI5W_2913_MONOMER or MetaCyc_GI5W_4134_MONOMER

441. MNXR22344_i, EC 4.2.1.-
   H2O + (2E)-3-[(3aS,4S,5R,7aS)-5-hydroxy-7a-methyl-1-oxo-octahydro-1H-inden-4-yl]prop-2-enoyl-CoA ⇌ 3-[(3aS,4S,5R,7aS)-5-hydroxy-7a-methyl-1-oxo-octahydro-1H-inden-4-yl]-3-hydroxypropanoyl-CoA  (intracellular)

442. MNXR64215_i, EC 1.1.1.-
   H2O + 2 NAD(+) + UDP-N-acetyl-alpha-D-mannosamine ⇌ 3 H(+) + 2 NADH(2-) + UDP-N-acetyl-beta-D-mannosaminouronate  (intracellular)
   Genes: MetaCyc_GI5W_953_MONOMER

443. MNXR56888_i, EC 2.4.1.180
   H(+) + UDP + beta-D-ManNAcA-(1->4)-alpha-D-GlcNAc-1-diphospho-ditrans,octacis-undecaprenol ⇌ N-acetyl-D-glucosaminyldiphospho-ditrans,octacis-undecaprenol + UDP-N-acetyl-beta-D-mannosaminouronate  (intracellular)

444. UDP-N-acetyl-D-glucosamine:undecaprenyl-phosphate N-acetyl-D-glucosamine phosphotransferase (MNXR39721_i), EC 2.7.8.33
   UDP-N-acetyl-alpha-D-glucosamine(2-) + ditrans,octacis-undecaprenyl phosphate ⇌ N-acetyl-D-glucosaminyldiphospho-ditrans,octacis-undecaprenol + UMP(2-)  (intracellular)
   Genes: MetaCyc_GI5W_4187_MONOMER

445. RXN-14025
   UMP(2-) + H2O ⇌ uridine + phosphate  (intracellular)
   Genes: MetaCyc_GI5W_4022_MONOMER

446. MNXR6175_i, EC 3.2.2.3
   H2O + uridine ⇌ uracil + aldehydo-D-ribose  (intracellular)

447. MNXR5507_i, EC 3.2.2.-
   H2O + cytidine ⇌ aldehydo-D-ribose + cytosine  (intracellular)

448. MNXR20082_i, EC 3.2.2.7
   H2O + adenosine ⇌ adenine + aldehydo-D-ribose  (intracellular)

449. MNXR24255_i
   beta-D-ribose ⇌ aldehydo-D-ribose  (intracellular)

450. MNXR62118_i, EC 2.7.1.15
   H(+) + ADP + D-ribose 5-phosphate ⇌ aldehydo-D-ribose + ATP  (intracellular)
   Genes: MetaCyc_GI5W_4247_MONOMER

451. MNXR22786_i
   H(+) + ribose-1-arsenate + dihydrolipoate ⇌ lipoate + aldehydo-D-ribose + arsenite(1-)  (intracellular)
   Genes: MetaCyc_GI5W_919_MONOMER or MetaCyc_GI5W_1879_MONOMER

452. MNXR24028_i, EC 1.20.4.1
   H2O + arsenite(1-) + an oxidized glutaredoxin ⇌ a reduced glutaredoxin + arsenate(2-)  (intracellular)
   Genes: MetaCyc_GI5W_919_MONOMER or MetaCyc_GI5W_1879_MONOMER

453. MNXR24137_i, EC 3.2.2.27
   uracil + an AP(apurinic or apyrimidinic) site created by glycosylic bond cleavage ⇌ a DNA with uracil  (intracellular)
   Genes: MetaCyc_GI5W_588_MONOMER

454. MNXR62269_i, EC 2.7.8.-
   UDP-N-acetylmuramoyl-L-alanyl-D-glutamyl-6-carboxy-L-lysyl-D-alanyl-D-alanine + trans,octacis-decaprenyl phosphate ⇌ N-acetylmuramoyl-pentapeptide-diphospho-decaprenol + UMP(2-)  (intracellular)
   Genes: MetaCyc_GI5W_821_MONOMER

455. MNXR62270_i, EC 2.4.1.227
   H(+) + N-acetylglucosamine--N-acetylmuramyl-(pentapeptide) pyrophosphoryl-decaprenol + UDP ⇌ N-acetylmuramoyl-pentapeptide-diphospho-decaprenol + UDP-N-acetyl-alpha-D-glucosamine(2-)  (intracellular)
   Genes: MetaCyc_GI5W_824_MONOMER

456. MNXR62354_i, EC 2.4.1.227
   H(+) + N-acetylmuramoyl-L-alanyl-D-glutamyl-L-lysyl-D-alanine-diphosphoundecaprenyl-N-acetylglucosamine + UDP ⇌ N-acetylmuramoyl-L-alanyl-γ-D-glutamyl-L-lysyl- D-alanyl-diphosphoundecaprenol + UDP-N-acetyl-alpha-D-glucosamine(2-)  (intracellular)
   Genes: MetaCyc_GI5W_824_MONOMER

457. MNXR37391_i, EC 2.7.8.13
   ditrans,octacis-undecaprenyl phosphate + UDP-N-acetylmuramoyl-L-alanyl-γ-D-glutamyl-L-lysyl-D-alanine ⇌ N-acetylmuramoyl-L-alanyl-γ-D-glutamyl-L-lysyl- D-alanyl-diphosphoundecaprenol + UMP(2-)  (intracellular)
   Genes: MetaCyc_GI5W_821_MONOMER

458. MNXR36198_i, EC 2.7.8.13
   UDP-N-acetylmuramoyl-L-alanyl-gamma-D-glutamyl-L-lysyl-D-alanyl-D-alanine(3-) + ditrans,octacis-undecaprenyl phosphate ⇌ undecaprenyldiphosphonato-N-acetylmuramoyl-L-alanyl-D-gamma-glutamyl-L-lysyl-D-alanyl-D-alanine + UMP(2-)  (intracellular)
   Genes: MetaCyc_GI5W_821_MONOMER

459. MNXR22348_i
   NADH(2-) + H2O ⇌ (6S)-6beta-hydroxy-1,4,5,6-tetrahydronicotinamide adenine dinucleotide  (intracellular)

460. MNXR22917_i, EC 1.8.1.4
   H(+) + NADH(2-) + a [2-oxoglutarate dehydrogenase E2 protein] N6-lipoyl-L-lysine ⇌ a [2-oxoglutarate dehydrogenase E2 protein] N6-dihydrolipoyl-L-lysine + NAD(+)  (intracellular)
   Genes: MetaCyc_GI5W_2462_MONOMER or MetaCyc_GI5W_2495_MONOMER or MetaCyc_GI5W_3283_MONOMER

461. MNXR22890_i, EC 1.1.1.1
   H(+) + NADH(2-) + isobutyraldehyde ⇌ isobutanol + NAD(+)  (intracellular)
   Genes: MetaCyc_GI5W_1264_MONOMER or MetaCyc_GI5W_1418_MONOMER or MetaCyc_GI5W_2223_MONOMER or MetaCyc_GI5W_2904_MONOMER or MetaCyc_GI5W_3268_MONOMER or MetaCyc_GI5W_3508_MONOMER or MetaCyc_GI5W_4064_MONOMER or MetaCyc_GI5W_4506_MONOMER

462. MNXR21032_i, EC 1.1.1.1
   H(+) + NADH(2-) + (5-hydroxyindol-3-yl)acetaldehyde ⇌ NAD(+) + 5-hydroxytryptophol  (intracellular)
   Genes: MetaCyc_GI5W_1264_MONOMER or MetaCyc_GI5W_1418_MONOMER or MetaCyc_GI5W_2223_MONOMER or MetaCyc_GI5W_2904_MONOMER or MetaCyc_GI5W_3268_MONOMER or MetaCyc_GI5W_3508_MONOMER or MetaCyc_GI5W_4064_MONOMER or MetaCyc_GI5W_4506_MONOMER

463. MNXR61944_i, EC 2.3.1.86
   H(+) + NADH(2-) + acetyl-CoA(4-) + NADPH + malonyl-CoA ⇌ CoA + CO(2) + acyl-CoA + NADP(+) + NAD(+)  (intracellular)
   Genes: MetaCyc_GI5W_2979_MONOMER or MetaCyc_GI5W_3194_MONOMER or MetaCyc_GI5W_4402_MONOMER

464. MNXR62620_i
   2 CO(2) + methanethiol + ethene ⇌ 4-methylthio-2-oxobutanoate + hydroxyl  (intracellular)

465. MNXR62372_i
   H(+) + 8-oxo-dGTP ⇌ dGTP(3-) + hydroxyl  (intracellular)

466. MNXR62371_i
   H(+) + 8-oxo-GTP ⇌ GTP + hydroxyl  (intracellular)

467. MNXR62621_i
   H(+) + Fe(2+) + hydrogen peroxide ⇌ Fe(3+) + H2O + hydroxyl  (intracellular)

468. MNXR22215_i
   2 Fe(2+) + 2 dioxygen ⇌ 2 Fe(3+) + 2 superoxide  (intracellular)

469. superoxide:superoxide oxidoreductase (MNXR4893_i), EC 1.15.1.1
   2 H(+) + 2 superoxide ⇌ hydrogen peroxide + dioxygen  (intracellular)
   Genes: MetaCyc_GI5W_2600_MONOMER or MetaCyc_GI5W_2695_MONOMER or MetaCyc_GI5W_4575_MONOMER

470. RXN-13907
   L-phenylalanine + 10-formyltetrahydrofolate(2-) + dioxygen ⇌ L-tyrosine zwitterion + 10-formyltetrahydrofolate-4a-carbinolamine: C20H21N7O8  (intracellular)
   Genes: MetaCyc_GI5W_4240_MONOMER

471. R07465 (MNXR17319_i)
   2-iminoacetate + C15815 + L-tyrosine zwitterion ⇌ 4-methyl-5-(2-phosphonatooxyethyl)thiazole(2-)  (intracellular)
   Genes: Aave_3070

472. R07464 (MNXR17318_i)
   4-methyl-5-(2-phosphonatooxyethyl)thiazole(2-) ⇌ C15815 + 1-deoxy-D-xylulose 5-phosphate(2-) + L-tyrosine zwitterion  (intracellular)
   Genes: Aave_3070

473. RXN-14007
   1-methylthio-xylulose 5-phosphate: C6H11O7PS + 2 H(+) ⇌ 1-deoxy-D-xylulose 5-phosphate(2-) + methanethiol  (intracellular)

474. O-acetyl-L-homoserine:methanethiol 3-amino-3-carboxypropyltransferase (MNXR585_i), EC 2.5.1.49, 4.2.99.10
   H(+) + acetate + L-methionine zwitterion ⇌ methanethiol + O-acetyl-L-homoserine zwitterion  (intracellular)
   Genes: MetaCyc_GI5W_3033_MONOMER or MetaCyc_GI5W_3124_MONOMER

475. L-phenylalanine,tetrahydrobiopterin:oxygen oxidoreductase(4-hydroxylating) (MNXR4244_i), EC 1.14.16.1
   5,6,7,8-tetrahydrobiopterin + dioxygen + L-phenylalanine ⇌ 4a-hydroxytetrahydrobiopterin + L-tyrosine zwitterion  (intracellular)
   Genes: MetaCyc_GI5W_4240_MONOMER

476. RXN-13908
   10-formyltetrahydrofolate-4a-carbinolamine: C20H21N7O8 ⇌ q-10-formyldihydrofolate: C20H19N7O7 + H2O  (intracellular)
   Genes: MetaCyc_GI5W_1917_MONOMER

477. MNXR37809_i, EC 1.13.11.11, 1.13.11.52
   2 H(+) + dioxygen + L-tryptophan zwitterion ⇌ N-formylkynurenine  (intracellular)
   Genes: MetaCyc_GI5W_1159_MONOMER

478. acetylacetone:oxygen oxidoreductase (MNXR56978_i), EC 1.13.11.50
   H(+) + acetate + methylglyoxal ⇌ Acetylacetone + dioxygen  (intracellular)
   Genes: MetaCyc_GI5W_4013_MONOMER

479. phytanoyl-CoA, 2-oxoglutarate:oxygen oxidoreductase (2-hydroxylating) (MNXR4258_i), EC 1.14.11.18
   CO(2) + succinate(2-) + 2-hydroxyphytanoyl-CoA(4-) ⇌ 2-oxoglutarate + dioxygen + phytanoyl-CoA(4-)  (intracellular)
   Genes: MetaCyc_GI5W_2997_MONOMER

480. MNXR3069_i, EC 1.1.1.42
   D-threo-isocitrate(3-) + NADP(+) ⇌ CO(2) + 2-oxoglutarate + NADPH  (intracellular)
   Genes: MetaCyc_GI5W_2604_MONOMER

481. MNXR62712_i, EC 2.6.1.-
   H(+) + 2-oxoglutarate + an aminated amine donor ⇌ L-glutamate + a deaminated amine donor  (intracellular)

482. MNXR63637_i, EC 2.6.1.-
   H(+) + an aminated amine donor + vanillin ⇌ vanillylamine + a deaminated amine donor  (intracellular)
   Genes: MetaCyc_GI5W_3204_MONOMER

483. MNXR37935_i, EC 6.3.2.17
   a 5,10-methylene-tetrahydrofolate + ATP + L-glutamate ⇌ a 5,10-methylene-tetrahydrofolate + ADP + phosphate  (intracellular)
   Genes: MetaCyc_GI5W_1880_MONOMER

484. MNXR63001_i
   L-glutamate + N-acetylglutaminylglutamine amide ⇌ L-glutamine zwitterion + N-acetylglutaminylglutamine  (intracellular)
   Genes: MetaCyc_GI5W_325_MONOMER

485. MNXR37108_i, EC 6.3.2.17
   a tetrahydrofolate-glutamate + ATP + L-glutamate ⇌ a tetrahydrofolate-glutamate + ADP + phosphate  (intracellular)
   Genes: MetaCyc_GI5W_1880_MONOMER

486. MNXR61606_i, EC 2.6.1.57
   2-oxoglutarate + aromatic amino acid ⇌ L-glutamate + an aromatic oxo-acid  (intracellular)
   Genes: MetaCyc_GI5W_2469_MONOMER

487. MNXR62060_i, EC 1.14.11.16
   CO(2) + succinate(2-) + peptide-3-hydroxy-L-aspartate ⇌ a [protein]-L-aspartate + 2-oxoglutarate + dioxygen  (intracellular)
   Genes: MetaCyc_GI5W_1947_MONOMER

488. MNXR61625_i
   CoA + 2-oxoglutarate + NAD(+) ⇌ NADH(2-) + CO(2) + succinyl-CoA  (intracellular)
   Genes: MetaCyc_GI5W_3285_MONOMER

489. MNXR61630_i, EC 2.8.3.5
   3-oxo monocarboxylic acid + succinyl-CoA ⇌ 3-oxo-fatty acyl-CoA(4-) + succinate(2-)  (intracellular)
   Genes: MetaCyc_GI5W_3164_MONOMER

490. MNXR64187_i, EC 6.2.1.5
   ADP + phosphate + succinyl-CoA ⇌ CoA + succinate(2-) + ATP  (intracellular)
   Genes: MetaCyc_GI5W_4745_MONOMER or MetaCyc_GI5W_4746_MONOMER

491. MNXR52112_i, EC 1.3.5.4
   succinate(2-) + a menaquinone ⇌ a menaquinol + fumarate(2-)  (intracellular)
   Genes: MetaCyc_GI5W_2230_MONOMER

492. MNXR52426_i, EC 1.7.5.1
   2 H(+) + nitrite + H2O + a menaquinone ⇌ 2 H(+) + nitrate + a menaquinol  (intracellular)
   Genes: MetaCyc_GI5W_663_MONOMER or MetaCyc_GI5W_666_MONOMER

493. MNXR63934_i, EC 1.3.5.3
   protoporphyrinogen(2-) + 3 a menaquinone ⇌ 3 a menaquinol + Protoporphyrin  (intracellular)

494. MNXR52452_i, EC 1.1.5.4
   a menaquinol + oxaloacetate ⇌ a menaquinone + (S)-malate  (intracellular)

495. MNXR62049_i, EC 1.9.6.1
   nitrite + ferricytochrome ⇌ nitrate + ferrocytochrome  (intracellular)
   Genes: MetaCyc_GI5W_663_MONOMER or MetaCyc_GI5W_666_MONOMER

496. MNXR22505_i, EC 4.3.2.1
   L-canavanine + fumarate(2-) ⇌ canavaninosuccinate  (intracellular)
   Genes: MetaCyc_GI5W_1972_MONOMER or MetaCyc_GI5W_1976_MONOMER

497. MNXR20784_i, EC 6.3.4.5
   H(+) + canavaninosuccinate + diphosphate(3-) + AMP ⇌ O-ureidohomoserine + ATP + L-aspartate(1-)  (intracellular)
   Genes: MetaCyc_GI5W_1876_MONOMER

498. MNXR36924_i, EC 3.4.13.21
   an L-amino acid + L-aspartate(1-) ⇌ a dipetide with aspartate at N-terminal + H2O  (intracellular)
   Genes: MetaCyc_GI5W_4411_MONOMER

499. MNXR62144_i, EC 2.8.3.6
   succinate(2-) + 4-methyl-3-oxoadipyl-CoA ⇌ 4-methyl-3-oxoadipate + succinyl-CoA  (intracellular)
   Genes: MetaCyc_GI5W_3992_MONOMER

500. MNXR62033_i, EC 5.4.99.2
   (R)-methylmalonyl-CoA ⇌ succinyl-CoA  (intracellular)
   Genes: MetaCyc_GI5W_2541_MONOMER

501. MNXR61980_i, EC 2.3.1.46
   CoA + O-succinyl-L-homoserinate(1-) ⇌ L-homoserine zwitterion + succinyl-CoA  (intracellular)

502. MNXR64196_i, EC 2.3.1.117
   H2O + (S)-2,3,4,5-tetrahydrodipicolinate(2-) + succinyl-CoA ⇌ CoA + L-2-succinylamino-6-oxoheptanedioate(3-)  (intracellular)
   Genes: MetaCyc_GI5W_2515_MONOMER

503. MNXR64142_i, EC 1.14.11.-
   CO(2) + succinate(2-) + a 2-hydroxy-3-methyl-branched 2,3,4-saturated fatty acyl-CoA ⇌ 2-oxoglutarate + dioxygen + a 3-methyl-branched 2,3,4-saturated fatty acyl-CoA  (intracellular)
   Genes: MetaCyc_GI5W_2997_MONOMER

504. MNXR22261_i, EC 1.4.3.19
   H(+) + 2-iminoacetate + hydrogen peroxide ⇌ glycine + dioxygen  (intracellular)

505. MNXR63160_i, EC 3.4.11.2
   H2O + 4-hydroxy-2-nonenal-[Cys-Gly] conjugate ⇌ glycine + 4-hydroxy-2-nonenal-[L-Cys] conjugate  (intracellular)
   Genes: MetaCyc_GI5W_1864_MONOMER

506. MNXR36124_i, EC 3.4.11.2
   S-alkyl-L-cysteine + glycine ⇌ a [Cys-Gly]-S-conjugate + H2O  (intracellular)
   Genes: MetaCyc_GI5W_1864_MONOMER

507. MNXR20389_i, EC 1.4.4.2
   glycine + a [glycine-cleavage complex H protein] N6-lipoyl-L-lysine ⇌ a [glycine-cleavage complex H protein] N6-aminomethyldihydrolipoyl-L-lysine + CO(2)  (intracellular)
   Genes: MetaCyc_GI5W_3184_MONOMER

508. MNXR20390_i, EC 2.1.2.10
   a [glycine-cleavage complex H protein] N6-aminomethyldihydrolipoyl-L-lysine + (6S)-5,6,7,8-tetrahydrofolate ⇌ a [glycine-cleavage complex H protein] N6-dihydrolipoyl-L-lysine + NH4(+) + (6R)-5,10-methylenetetrahydrofolate  (intracellular)
   Genes: MetaCyc_GI5W_3182_MONOMER or MetaCyc_GI5W_3454_MONOMER

509. MNXR23378_i, EC 1.8.1.4
   H(+) + NADH(2-) + a [glycine-cleavage complex H protein] N6-lipoyl-L-lysine ⇌ a [glycine-cleavage complex H protein] N6-dihydrolipoyl-L-lysine + NAD(+)  (intracellular)

510. RXN66-479
   phytenal: C20H38O + NAD(+) + H2O ⇌ phytenate: C20H37O2 + NADH(2-) + 2 H(+)  (intracellular)
   Genes: MetaCyc_GI5W_2697_MONOMER or MetaCyc_GI5W_3267_MONOMER

511. MNXR61473_i, EC 1.8.1.4
   H(+) + NADH(2-) + a [lipoyl-carrier protein] N6-lipoyl-L-lysine ⇌ a [lipoyl-carrier protein] N6-dihydrolipoyl-L-lysine + NAD(+)  (intracellular)
   Genes: MetaCyc_GI5W_2462_MONOMER or MetaCyc_GI5W_2495_MONOMER or MetaCyc_GI5W_3283_MONOMER

512. Secondary_alcohol:NAD+ oxidoreductase (MNXR8926_i), EC 1.1.1.1, 1.1.1.-
   H(+) + NADH(2-) + ketone ⇌ a secondary alcohol + NAD(+)  (intracellular)
   Genes: MetaCyc_GI5W_1264_MONOMER or MetaCyc_GI5W_1418_MONOMER or MetaCyc_GI5W_2223_MONOMER or MetaCyc_GI5W_2904_MONOMER or MetaCyc_GI5W_3268_MONOMER or MetaCyc_GI5W_3508_MONOMER or MetaCyc_GI5W_4064_MONOMER or MetaCyc_GI5W_4506_MONOMER

513. R09093 (MNXR18591_i)
   (6R)-5,10-methylenetetrahydrofolate + H2O ⇌ formaldehyde + (6S)-5,6,7,8-tetrahydrofolate  (intracellular)

514. methanol:hydrogen-peroxide oxidoreductase (MNXR4427_i), EC 1.11.1.21, 1.11.1.6, 1.11.1.7
   2 H2O + formaldehyde ⇌ methanol + hydrogen peroxide  (intracellular)
   Genes: Aave_3137 or Aave_3991 or Aave_3132

515. MNXR62209_i, EC 3.1.1.1
   H2O + methyl (-)-jasmonate ⇌ H(+) + methanol + jasmonate  (intracellular)
   Genes: MetaCyc_GI5W_2334_MONOMER or MetaCyc_GI5W_2222_MONOMER

516. MNXR21002_i, EC 3.1.1.1
   H(+) + methanol + indole-3-acetate ⇌ methyl indole-3-acetate + H2O  (intracellular)
   Genes: MetaCyc_GI5W_2334_MONOMER or MetaCyc_GI5W_2222_MONOMER

517. MNXR24752_i, EC 3.1.1.1
   H(+) + methanol + salicylate ⇌ methyl salicylate + H2O  (intracellular)
   Genes: MetaCyc_GI5W_2334_MONOMER or MetaCyc_GI5W_2222_MONOMER

518. MNXR62026_i, EC 2.1.2.9
   (6S)-5,6,7,8-tetrahydrofolate + N-formylmethionyl-tRNA(fMet) ⇌ 10-formyltetrahydrofolate(2-) + L-methionyl-tRNA(fMet)  (intracellular)
   Genes: MetaCyc_GI5W_4752_MONOMER

519. MNXR37222_i, EC 2.5.1.61
   4 H(+) + H2O + 4 porphobilinogen(1-) ⇌ 4 H(+) + 4 NH4(+) + hydroxymethylbilane  (intracellular)
   Genes: MetaCyc_GI5W_2027_MONOMER

520. MNXR32575_i, EC 4.2.1.75
   H2O + uroporphyrinogen III(8-) ⇌ hydroxymethylbilane  (intracellular)
   Genes: MetaCyc_GI5W_2026_MONOMER

521. MNXR24226_i
   H(+) + NH4(+) ⇌ NH4(+)  (intracellular)

522. MNXR11510_i, EC 6.3.4.6
   2 H(+) + urea-1-carboxylate + ADP + phosphate ⇌ urea + CO(2) + H2O + ATP  (intracellular)

523. MNXR24053_i
   CO(2) + Cl(-) + protoanemonin ⇌ (2-chloro-5-oxo-2,5-dihydro-2-furyl)acetate  (intracellular)
   Genes: MetaCyc_GI5W_199_MONOMER

524. MNXR13050_i
   H2O + (2-chloro-5-oxo-2,5-dihydro-2-furyl)acetate ⇌ 2 H(+) + Cl(-) + maleylacetate  (intracellular)

525. MNXR22886_i, EC 4.1.1.72
   H(+) + 3-methyl-2-oxobutanoate ⇌ CO(2) + isobutyraldehyde  (intracellular)
   Genes: MetaCyc_GI5W_3149_MONOMER

526. MNXR62231_i
   2-Hydroxymuconate semialdehyde + CO(2) ⇌ H(+) + H(+) + 2-hydroxy-5-carboxymuconate-6-semialdehyde  (intracellular)

527. MNXR21085_i
   H(+) + 2-hydroxy-5-carboxymuconate-6-semialdehyde ⇌ 3,4-dihydroxybenzoate + dioxygen  (intracellular)

528. R09996 (MNXR21517_i)
   dioxygen + dinitrogen ⇌ 2 nitric oxide  (intracellular)

529. MNXR61825_i, EC 1.13.11.-
   H(+) + a sulfo-aldehyde intermediate ⇌ 2,3-dihydroxybenzenesulfonate + dioxygen  (intracellular)

530. MNXR64038_i, EC 2.3.1.41
   a cis-docos-3-enoyl-[acp] + a malonyl-[acp] ⇌ a cis-delta5-3-oxo-C24:1-[acp] + CO(2) + holo-[acyl-carrier protein]  (intracellular)
   Genes: MetaCyc_GI5W_1187_MONOMER or MetaCyc_GI5W_1191_MONOMER or MetaCyc_GI5W_4227_MONOMER

531. MNXR63775_i, EC 3.1.2.14
   H2O + a stearoyl-[acp] ⇌ H(+) + stearate + holo-[acyl-carrier protein]  (intracellular)

532. MNXR64033_i, EC 2.3.1.41
   a cis-delta7-C26:1-[acp] + a malonyl-[acp] ⇌ a cis-delta9-3-oxo-C28:1-[acp] + CO(2) + holo-[acyl-carrier protein]  (intracellular)
   Genes: MetaCyc_GI5W_1187_MONOMER or MetaCyc_GI5W_1191_MONOMER or MetaCyc_GI5W_4227_MONOMER

533. MNXR63794_i, EC 2.3.1.41
   H(+) + an octanoyl-[acp] + malonyl-CoA ⇌ CoA + CO(2) + a 3-oxo-decanoyl-[acp]  (intracellular)
   Genes: MetaCyc_GI5W_3777_MONOMER or MetaCyc_GI5W_1187_MONOMER or MetaCyc_GI5W_1191_MONOMER or MetaCyc_GI5W_2979_MONOMER or MetaCyc_GI5W_3194_MONOMER or MetaCyc_GI5W_4227_MONOMER or MetaCyc_GI5W_4402_MONOMER

534. MNXR64061_i, EC 6.4.1.3
   H(+) + 2-carboxyl-cerotoyl-CoA ⇌ hexacosanoyl-CoA + CO(2)  (intracellular)
   Genes: MetaCyc_GI5W_2144_MONOMER or MetaCyc_GI5W_4401_MONOMER

535. MNXR19386_i, EC 2.3.1.180
   CoA + CO(2) + an acetoacetyl-[acp] ⇌ acetyl-CoA(4-) + a malonyl-[acp]  (intracellular)
   Genes: MetaCyc_GI5W_3847_MONOMER or MetaCyc_GI5W_3848_MONOMER or MetaCyc_GI5W_3855_MONOMER or MetaCyc_GI5W_4262_MONOMER

536. MNXR22346_i, EC 3.1.2.-
   H2O + 3-[(3aS,4S,5R,7aS)-5-hydroxy-7a-methyl-1-oxo-octahydro-1H-inden-4-yl]-3-oxopropanoyl-CoA ⇌ H(+) + 3-[(3aS,4S,5R,7aS)-5-hydroxy-7a-methyl-1-oxo-octahydro-1H-indene-4-carboxylate + acetyl-CoA(4-)  (intracellular)